Phospholipid biosynthesis in Desulfurococcus amylolyticus 1221n

Genome GCF_000020905.1 (Crenarchaeota); 2 of 8 orthologous groups present.

- Cls, Phosphatidylserine/phosphatidylglycerophosphate/cardiolipin synthase (COG1502; EC 2.7.8.8): DKAM_RS00535 (WP_012607783.1, 197 aa)
- PgsA, Phosphatidylglycerophosphate synthase (COG0558; EC 2.7.8.5): DKAM_RS04690 (WP_237697040.1, 194 aa)
Not found in this genome: PlsB (COG2937), PlsC (COG0204), CdsA (COG0575), Psd (COG0688), PgpA (COG1267), PgpB (COG0671)
